One subsystem of Gemmobacter-aquarius (paromita98/RECONSTRUCTION-OF-GENOME-SCALE-METABOLIC-MODEL), a genome-scale metabolic model of Paragemmobacter aquarius: 7 reactions and 3 genes.

reaction | equation | compartment | EC | gene rule | PMID
CTP:alpha-D-glucose-1-phosphate cytidylyltransferase | Glucose-1-phosphate + CTP <=> PPi + CDP-glucose | cytosol | 2.7.7.33 | NZ_CP028919_1_174027_173257 | -
alpha-D-Glucose 1-phosphate 1,6-phosphomutase | Glucose-1-phosphate <=> D-glucose-6-phosphate | cytosol | 5.4.2.2, 2.7.5.1 | NZ_CP028918_1_1845861_1844242 | -
D-Ribose 1,5-phosphomutase | Ribose 1-phosphate <=> ribose-5-phosphate | cytosol | 5.4.2.2, 2.7.5.1 | NZ_CP028918_1_1845861_1844242 or NZ_CP028918_1_2767470_2766277 | -
myo-Inositol:NAD+ 2-oxidoreductase | NAD + L-Inositol <=> H+ + NADH + 2-Inosose | cytosol | 1.1.1.18 | - | -
alpha-D-Hexose 1-phosphate 1,6-phosphomutase | alpha-D-Hexose 1-phosphate <=> alpha-D-Hexose 6-phosphate | cytosol | 5.4.2.2, 2.7.5.1 | NZ_CP028918_1_1845861_1844242 | -
alpha-D-glucose 1,6-phosphomutase | Glucose-1-phosphate <=> beta-D-Glucose 6-phosphate | cytosol | 5.4.2.2, 2.7.5.1 | NZ_CP028918_1_1845861_1844242 | -
D-Ribose 1,5-phosphomutase | Ribose 1-phosphate <=> alpha-D-Ribose 5-phosphate | cytosol | 5.4.2.2, 2.7.5.1 | NZ_CP028918_1_1845861_1844242 or NZ_CP028918_1_2767470_2766277 | -

Genes: NZ_CP028919_1_174027_173257, NZ_CP028918_1_1845861_1844242, NZ_CP028918_1_2767470_2766277

Subsystem: streptomycin biosynthesis